# Integrin signaling - Anopheles nili
KEGG pathway anil04518
Organism: Anopheles nili (Eukaryotes > Animals > Insects > Diptera)
Projected from a reference pathway through KEGG orthologs, so not all of it need apply to this organism.
Only part of this genome's gene assignments is listed here.

Interactions and regulation (reference wiring, genes placed by orthology):
  Key: -> activation, -| inhibition, => induced expression, =| repressed expression, --- binding, -+- dissociation, ..> indirect effect, -/- lost interaction, ... state change.
  wb group (wb, LanA, LanB1, LanB2) -> mys
  Col4a1/128730884 [COL2A] -> mys
  wb group -> mys
  Col4a1/128730884 [COL2A] -> mys
  wb group -> mys
  wb group -> mys
  Col4a1/128730884 [COL2A] -> mys
  Col4a1/128730884 [COL2A] -> mys
  wb group -> mys
  Col4a1 group (Col4a1, wb, LanA, LanB1, LanB2, 128730884 [COL2A]) -> mys
  mys -> cher; Vinc; Pax; Actn; the complex of parvin + stck + Ilk
  Ilk -> Akt (phosphorylation)
  Akt -> Tor (phosphorylation)
  arm -> 128730422 [CCND2] (indirect effect)
  Pi3K92E -> Akt (indirect effect)

Genes:
  Pi3K92E (128728487): phosphatidylinositol-4,5-bisphosphate 3-kinase catalytic subunit alpha/beta/delta [K00922; EC 2.7.1.153]
  arm (128729275): catenin beta 1 [K02105]
  Egfr (128727725): epidermal growth factor receptor [K04361; EC 2.7.10.1]
  Cdc42 (128731931): cell division control protein 42 [K04393]
  cher (128720673): filamin-A [K04437]
  Akt (128722049): RAC serine/threonine-protein kinase [K04456; EC 2.7.11.1]
  LanB2 (128724510): laminin, gamma 1 [K05635]
  LanB1 (128722117): laminin, beta 1 [K05636]
  wb (128722786): laminin, alpha 1/2 [K05637]
  Actn (128721305): actinin alpha 1/4 [K05699]
  Vinc (128723646): vinculin [K05700]
  mys (128728413): integrin beta 1 [K05719]
  Pax (128725884): paxillin [K05760]
  Col4a1 (128725925): collagen alpha-1(IV) chain [K06237]
  LanA (128722557): laminin, alpha 3/5 [K06240]
  Ilk (128725630): integrin-linked kinase [K06272; EC 2.7.11.1]
  parvin (128731812): parvin [K06275]
  Tor (128725265): serine/threonine-protein kinase mTOR [K07203; EC 2.7.11.1]
  128730422: G1/S-specific cyclin-D2 [K10151]
  128730884: collagen type II alpha [K19719]
  stck (128730489): LIM and senescent cell antigen-like-containing domain protein 1/2 [K23354]
